Response to iron deficiency

Organism: Pistacia vera
Source: Plant Reactome R-PVE-9025714

Inferred computationally, by protein orthology, from the curated rice pathway; names of forms and residue numbers follow that pathway's proteins.

Parent pathway: Inorganic nutrients metabolism
Sub-pathways:
- Mugineic acid biosynthesis (followed by: Iron uptake and transport in root vascular system)
- Iron uptake and transport in root vascular system

Genes (sub-pathways included) (15): EVM0024461, EVM0028507, LOC116106954, LOC116108649, LOC116108744, LOC116108807, LOC116108817, LOC116115971, LOC116115972, LOC116116526, LOC116117803, LOC116120879, LOC116126888, LOC116131606, LOC116138672